A KEGG organism pathway
Organism: Lautropia mirabilis (Prokaryotes > Bacteria > Betaproteobacteria > Lautropia)
Derived from the reference map by orthology, which does not show that the pathway is active here.
Only part of this genome's gene assignments is listed here.

Reactions
L-Methionine => S-Adenosyl-L-methionine. Orthophosphate + Diphosphate + S-Adenosyl-L-methionine <=> ATP + L-Methionine + H2O (R00177, EC 2.5.1.6). Catalysed by S-adenosylmethionine synthetase: metK (NCTC12852_00328).
cis-beta-D-Glucosyl-2-hydroxycinnamate => cis-2-Hydroxycinnamate. cis-beta-D-Glucosyl-2-hydroxycinnamate + H2O <=> cis-2-Hydroxycinnamate + D-Glucose (R04998, EC 3.2.1.21). Catalysed by beta-glucosidase: bglB (NCTC12852_00648).
3-Dehydroshikimate => 3,5-Dehydroshikimate. 3-Dehydroshikimate + NADP+ <=> 3,5-Dehydroshikimate + NADPH + H+ (R12885, EC 1.1.1.25). Catalysed by shikimate dehydrogenase: aroE (NCTC12852_00939).

Name of this pathway: Biosynthesis of various plant secondary metabolites - Lautropia mirabilis
KEGG pathway lmir00999
Class: Metabolism > Biosynthesis of other secondary metabolites
